Glycosphingolipid biosynthesis - globo and isoglobo series - Littorina saxatilis
KEGG pathway lsax00603
Organism: Littorina saxatilis (Eukaryotes > Animals > other Protostomes > Mollusks)
Projected from a reference pathway through KEGG orthologs, so not all of it need apply to this organism.
Only part of this genome's gene assignments is listed here.
Class: Metabolism > Glycan biosynthesis and metabolism

[Reactions]
  Globoside => Galactosylgloboside. UDP-D-galactose + Globoside <=> UDP + Galactosylgloboside (R05964, EC 2.4.1.-). Catalysed by beta-1,3-galactosyltransferase 5: 138945824.
  Galactosylgloboside => Globo-H. GDP-L-fucose + Galactosylgloboside <=> GDP + Globo-H (R05968, EC 2.4.1.69). Catalysed by galactoside 2-L-fucosyltransferase 1/2: 138945440, 138947482, 138962736, 138964151, 138968675, 138972591, 138974485.
  Forssman antigen => Globoside. H2O + Forssman antigen <=> N-Acetyl-D-galactosamine + Globoside (R05966, EC 3.2.1.49). Catalysed by alpha-N-acetylgalactosaminidase: 138969315.
